LOC104215219 targets
Nicotiana sylvestris, PlantRegMap

Genes with the motif in their promoter (451):
LOC104233945, LOC104233151, LOC104220549, LOC104225970, LOC104231337, LOC104249866, LOC104245309, LOC104230042, LOC104248353, LOC104238282, LOC104231126, LOC104243840, LOC104234255, LOC104230660, LOC104226866, LOC104231137, LOC104221558, LOC104223414, LOC104229188, LOC104235749, LOC104210432, LOC104214977, LOC104216681, LOC104244793, LOC104215339,
LOC104226532, LOC104210346, LOC104210539, LOC104221432, LOC104226714, LOC104234832, LOC104244688, LOC104224644, LOC104224963, LOC104223870, LOC104235265, TRNAR-UCU, LOC104210333, LOC104238055, LOC104237846, LOC104231458, LOC104225151, LOC104241307, LOC104243424, LOC104216229, LOC104217228, LOC104237172, LOC104225182, LOC104227517, LOC104243306,
LOC104240496, LOC104215668, LOC104240614, LOC104227081, LOC104230669, LOC104225446, LOC104226073, LOC104244554, LOC104215225, LOC104213358, LOC104224322, LOC104218354, LOC104244483, LOC104248478, LOC104242008, LOC104213378, LOC104242768, LOC104230427, LOC104217319, LOC104248686, LOC104211198, LOC104247103, LOC104214682, LOC104236935, LOC104226285,
LOC104238049, LOC104248827, LOC104215745, LOC104219162, LOC104230743, LOC104248411, LOC104230318, LOC104214617, LOC104243254, LOC104213075, LOC104217170, LOC104225206, LOC104241255, LOC104222963, LOC104249406, LOC104234070, LOC104215599, LOC104212956, LOC104222240, LOC104220838, LOC104214471, LOC104231857, LOC104243775, LOC104242884, LOC104211333,
LOC104234431, LOC104238155, LOC104219461, LOC104210886, LOC104242015, LOC104247953, LOC104247609, LOC104232237, LOC104233599, LOC104237520, LOC104245037, LOC104244198, LOC104230062, LOC104213038, LOC104249903, LOC104212585, LOC104238716, LOC104232424, LOC104240396, LOC104234685, LOC104246914, LOC104229057, LOC104214860, LOC104231971, LOC104217328,
LOC104239518, LOC104237840, TRNAV-UAC, LOC104238113, LOC104241418, LOC104219872, LOC104210107, LOC104214953, LOC104218131, LOC104243664, LOC104216932, LOC104247212, LOC104229432, LOC104226951, LOC104237860, LOC104232023, LOC104212278, LOC104230994, LOC104243930, LOC104247692, LOC104223181, LOC104236781, LOC104248807, LOC104239576, LOC104213001,
LOC104242189, LOC104228169, LOC104236768, LOC104233611, LOC104224279, LOC104226371, LOC104228889, LOC104227093, LOC104234425, LOC104212657, LOC104245575, LOC104225554, LOC104242597, LOC104243603, LOC104228368, LOC104212170, LOC104246664, LOC104232332, LOC104216692, LOC104232721, LOC104237705, LOC104225657, LOC104210175, LOC104216125, LOC104243330,
LOC104212672, LOC104224543, LOC104214071, LOC104233720, LOC104244391, LOC104219118, LOC104237601, LOC104246604, LOC104214894, LOC104225263, LOC104220935, LOC104217387, LOC104219319, LOC104226023, LOC104247249, LOC104247728, LOC104217210, LOC104221231, LOC104236551, LOC104245279, LOC104237877, LOC104240461, LOC104242240, LOC104240909, LOC104238091,
LOC104247239, LOC104231719, LOC104215154, LOC104237533, LOC104238661, LOC104232483, LOC104224886, LOC104215262, LOC104239062, LOC104226509, LOC104231076, LOC104246561, LOC104218850, LOC104250032, LOC104219457, LOC104247072, LOC104231280, LOC104212485, LOC104211782, LOC104234742, LOC104231248, LOC104238966, LOC104232560, LOC104233906, LOC104217950,
LOC104217520, LOC104226595, LOC104219706, LOC104225455, LOC104249405, LOC104233774, LOC104233810, LOC104233949, LOC104232206, LOC104221168, LOC104231212, LOC104216381, LOC104220914, LOC104216298, LOC104249324, LOC104237286, LOC104244684, LOC104216945, LOC104246393, LOC104215808, LOC104232878, LOC104228896, LOC104219946, LOC104225085, LOC104244032,
LOC104219622, LOC104233618, LOC104246370, LOC104240139, LOC104245833, LOC104229979, TRNAD-GUC, LOC104244710, LOC104232014, LOC104211405, LOC104214003, LOC104216726, LOC104234418, LOC104238008, LOC104212531, LOC104231722, LOC104223115, LOC104238765, LOC104248121, LOC104230381, LOC104225879, LOC104223836, LOC104222945, LOC104217121, LOC104217375,
LOC104216627, LOC104241330, LOC104217784, LOC104214338, LOC104237176, LOC104217668, LOC104230706, LOC104213310, LOC104222444, LOC104246299, LOC104237767, LOC104232958, LOC104224432, LOC104228837, LOC104230738, LOC104238529, LOC104220088, LOC104237072, LOC104213066, LOC104247514, LOC104248738, LOC104229450, LOC104235420, LOC104247726, LOC104215281,
LOC104244942, LOC104216235, LOC104229288, LOC104235647, LOC104239529, LOC104219248, LOC104220806, LOC104217034, LOC104241256, LOC104218297, LOC104212339, LOC104237039, LOC104231372, LOC104223081, LOC104210074, LOC104216704, LOC104239795, LOC104227388, LOC104216917, LOC104212754, LOC104213534, LOC104213419, LOC104236535, LOC104239846, LOC104224548,
LOC104242383, LOC104221849, LOC104249839, LOC104236547, LOC104225662, LOC104219282, LOC104231099, LOC104242976, LOC104243453, LOC104210341, LOC104229454, LOC104245122, LOC104234593, LOC104213478, LOC104246563, LOC104233153, LOC104220022, LOC104248365, LOC104248707, LOC104231034, LOC104234104, LOC104236373, LOC104211688, LOC104248520, LOC104232551,
LOC104211467, LOC104238578, LOC104216611, LOC104217762, LOC104222320, LOC104220683, LOC104224771, LOC104212551, LOC104249883, LOC104219974, LOC104245227, LOC104219136, LOC104223709, LOC104219754, LOC104225634, LOC104211180, LOC104244720, LOC104239437, LOC104226956, LOC104213114, LOC104242372, LOC104223907, LOC104227898, LOC104236953, LOC104225040,
LOC104214528, LOC104231059, LOC104214848, LOC104231824, LOC104248888, LOC104244281, LOC104211413, LOC104213470, LOC104224669, LOC104248743, LOC104217535, LOC104229027, LOC104246741, LOC104216818, LOC104213460, LOC104224188, LOC104223819, LOC104215874, LOC104231402, LOC104239976, LOC104215572, LOC104237859, LOC104224681, LOC104230041, LOC104233856,
LOC104238094, LOC104220792, LOC104244776, LOC104248947, LOC104229876, TRNAL-CAA, LOC104227012, LOC104236129, LOC104247992, LOC104233570, LOC104247348, LOC104225204, LOC104216124, LOC104242388, LOC104248551, LOC104224093, LOC104214967, LOC104224483, LOC104239723, LOC104227133, LOC104210658, TRNAT-CGU, LOC104245193, LOC104247617, LOC104231721,
LOC104243982, LOC104247882, LOC104228870, LOC104227008, LOC104236439, LOC104219434, LOC104249737, LOC104246383, LOC104238731, LOC104212484, LOC104219802, LOC104227649, LOC104212195, LOC104235220, LOC104224763, LOC104212926, TRNAA-AGC, LOC104231725, LOC104211798, LOC104219766, LOC104211763, TRNAK-UUU, LOC104219169, TRNAF-GAA, LOC104226219,
LOC104248087
